Pyruvate metabolism - Mobiluncus curtisii
KEGG pathway mcu00620
Organism: Mobiluncus curtisii (Prokaryotes > Bacteria > Actinomycetota > Mobiluncus)
Derived from the reference map by orthology, which does not show that the pathway is active here.
Class: Metabolism > Carbohydrate metabolism

Pyruvate oxidation, pyruvate => acetyl-CoA (module M00307, complete in this genome):
1) Pyruvate + Thiamin diphosphate => 2-(alpha-Hydroxyethyl)thiamine diphosphate. Reaction R00014. No gene is listed for this step.
2) 2-(alpha-Hydroxyethyl)thiamine diphosphate + Enzyme N6-(lipoyl)lysine => [Dihydrolipoyllysine-residue acetyltransferase] S-acetyldihydrolipoyllysine + Thiamin diphosphate. Reaction R03270. No gene is listed for this step.
3) [Dihydrolipoyllysine-residue acetyltransferase] S-acetyldihydrolipoyllysine <=> Acetyl-CoA + Enzyme N6-(dihydrolipoyl)lysine. Reaction R02569. No gene is listed for this step.
- Alternative to steps 1-3: Pyruvate => Acetyl-CoA. Pyruvate + CoA + NAD+ <=> Acetyl-CoA + CO2 + NADH + H+ (R00209, EC 1.2.1.104). Catalysed by dihydrolipoyl dehydrogenase: lpdA (HMPREF0573_11606). Alternatively: 2 Reduced ferredoxin + Acetyl-CoA + CO2 + 2 H+ <=> 2 Oxidized ferredoxin + Pyruvate + CoA (R01196, EC 1.2.7.1). Catalysed by pyruvate ferredoxin oxidoreductase alpha subunit: HMPREF0573_10719; pyruvate ferredoxin oxidoreductase beta subunit: HMPREF0573_10720; pyruvate ferredoxin oxidoreductase gamma subunit: HMPREF0573_10718; pyruvate-ferredoxin/flavodoxin oxidoreductase: HMPREF0573_11133. Alternatively: Pyruvate + CoA + Oxidized flavodoxin <=> Acetyl-CoA + CO2 + Reduced flavodoxin (R10866, EC 1.2.8.1). Catalysed by pyruvate-ferredoxin/flavodoxin oxidoreductase: HMPREF0573_11133.
4) Enzyme N6-(dihydrolipoyl)lysine <=> Enzyme N6-(lipoyl)lysine. Enzyme N6-(dihydrolipoyl)lysine + NAD+ <=> Enzyme N6-(lipoyl)lysine + NADH + H+ (R07618, EC 1.8.1.4). Catalysed by dihydrolipoyl dehydrogenase: lpdA.

Phosphate acetyltransferase-acetate kinase pathway, acetyl-CoA => acetate (module M00579, complete in this genome):
1) Acetyl-CoA <=> Acetyl phosphate. Acetyl-CoA + Orthophosphate <=> CoA + Acetyl phosphate (R00230, EC 2.3.1.8). Catalysed by phosphate acetyltransferase: pta (HMPREF0573_10221).
2) Acetyl phosphate <=> Acetate. ATP + Acetate <=> ADP + Acetyl phosphate (R00315, EC 2.7.2.1). Catalysed by acetate kinase: ackA (HMPREF0573_10222).

Further reactions:
- Pyruvate <=> Phosphoenolpyruvate. ATP + Pyruvate + Orthophosphate <=> AMP + Phosphoenolpyruvate + Diphosphate (R00206, EC 2.7.9.1). Catalysed by pyruvate, orthophosphate dikinase: ppdK (HMPREF0573_10425).
- Oxaloacetate <=> (S)-Malate. (S)-Malate + NAD+ <=> Oxaloacetate + NADH + H+ (R00342, EC 1.1.1.37). Catalysed by malate dehydrogenase: HMPREF0573_10269.
- Phosphoenolpyruvate => Pyruvate. ATP + Pyruvate <=> ADP + Phosphoenolpyruvate (R00200, EC 2.7.1.40). Catalysed by pyruvate kinase: pyk (HMPREF0573_10628).
- Acetyl-CoA + Formate <=> Pyruvate. Acetyl-CoA + Formate <=> CoA + Pyruvate (R00212, EC 2.3.1.54). Catalysed by formate C-acetyltransferase: HMPREF0573_10300.
- Acetyl-CoA => alpha-Isopropylmalate. alpha-Isopropylmalate + CoA <=> Acetyl-CoA + 3-Methyl-2-oxobutanoic acid + H2O (R01213, EC 2.3.3.13). Catalysed by 2-isopropylmalate synthase: HMPREF0573_11487, leuA (HMPREF0573_11491).
- Phosphoenolpyruvate => Pyruvate. Nucleoside triphosphate + Pyruvate <=> NDP + Phosphoenolpyruvate (R02320, EC 2.7.1.40). Catalysed by pyruvate kinase: pyk.
- Oxaloacetate <=> Phosphoenolpyruvate. GTP + Oxaloacetate <=> GDP + Phosphoenolpyruvate + CO2 (R00431, EC 4.1.1.32). Catalysed by phosphoenolpyruvate carboxykinase (GTP): HMPREF0573_10801.
- Oxaloacetate <=> Phosphoenolpyruvate. ITP + Oxaloacetate <=> IDP + Phosphoenolpyruvate + CO2 (R00726, EC 4.1.1.32). Catalysed by phosphoenolpyruvate carboxykinase (GTP): HMPREF0573_10801.
- (S)-Malate <=> Fumarate. (S)-Malate <=> Fumarate + H2O (R01082, EC 4.2.1.2). Catalysed by fumarate hydratase, class I: HMPREF0573_10229.
- Ethanol <=> Acetaldehyde. Ethanol + NADP+ <=> Acetaldehyde + NADPH + H+ (R00746, EC 1.1.1.2). Catalysed by alcohol dehydrogenase (NADP+): HMPREF0573_10477.
- Ethanol <=> Acetaldehyde. Ethanol + NAD+ <=> Acetaldehyde + NADH + H+ (R00754, EC 1.1.1.1). Catalysed by S-(hydroxymethyl)glutathione dehydrogenase / alcohol dehydrogenase: HMPREF0573_11666.
- (R)-S-Lactoylglutathione => (R)-Lactate. (R)-S-Lactoylglutathione + H2O <=> Glutathione + (R)-Lactate (R01736, EC 3.1.2.6). Catalysed by hydroxyacylglutathione hydrolase: HMPREF0573_11738.

Compounds on the reference map, across all species:
Pyruvate; Acetyl-CoA; Acetate; Oxaloacetate; Succinate; Formate; Thiamin diphosphate; Phosphoenolpyruvate; Malonyl-CoA; Acetaldehyde; Fumarate; (S)-Malate; (S)-Lactate; Acetyl phosphate; (R)-Lactate; Acetoacetyl-CoA; (S)-Lactaldehyde; Ethanol; Methylglyoxal; (R)-Lactaldehyde; (R)-2-Hydroxybutane-1,2,4-tricarboxylate; (R)-2-Ethylmalate; alpha-Isopropylmalate; Acetylenedicarboxylate; (R)-S-Lactoylglutathione; 2-Hydroxyethylenedicarboxylate; 2-(alpha-Hydroxyethyl)thiamine diphosphate; Acetyl adenylate; 2-Propylmalate; Enzyme N6-(lipoyl)lysine; Enzyme N6-(dihydrolipoyl)lysine; [Dihydrolipoyllysine-residue acetyltransferase] S-acetyldihydrolipoyllysine

Modules complete in this genome:
- Phosphate acetyltransferase-acetate kinase pathway, acetyl-CoA => acetate (M00579)
- Pyruvate oxidation, pyruvate => acetyl-CoA (M00307)

Related pathways:
- Glycolysis / Gluconeogenesis; Citrate cycle (TCA cycle); Fatty acid biosynthesis; Alanine, aspartate and glutamate metabolism; Glycine, serine and threonine metabolism; Valine, leucine and isoleucine biosynthesis; Lysine biosynthesis; Glyoxylate and dicarboxylate metabolism; Propanoate metabolism; Butanoate metabolism; Nicotinate and nicotinamide metabolism
